Metabolism of proteins

Organism: Danio rerio
Source: Reactome R-DRE-392499; GO: protein metabolic process (GO:0019538)

Inferred computationally, by protein orthology, from the curated human pathway; names of forms and residue numbers follow that pathway's proteins.

Contains the pathways:
- Protein folding
- Post-translational protein modification
- Regulation of IGF Activity by IGFBP
- Peptide hormone metabolism
- Translation
- Protein repair
- Surfactant metabolism
- Mitochondrial protein degradation

Evidence (PubMed): 17998403, 6117463, 23026158, 22649613

Members (sub-pathways included) (1313): A0A0G2KQ62, A0A0G2KRY8, A0A0G2L384, A0A0N4SUD2, A0A0R4I9S3, A0A0R4IAZ9, A0A0R4IBR4, A0A0R4IE41, A0A0R4IF32, A0A0R4IJT8, A0A0R4ISF7, A0A0R4IVJ0, A0A0R4IVZ9, A0A1D5NS72, A0A1D5NS95, A0A1D5NSS2, A0A1D5NT24, A0A1L1QZL6, A0A286Y9X1, A0A2I4KBP1, A0A386CAB9, A0A8M1PRY0, A0A8M2BJJ8, A0A8M9P169, A0A8M9PST5, A0A8M9PY87, A0A8M9Q292, A0A8N7T6W3, A5PMY5, A8E7N8, ATP6, B0R1C4, B0V3R7, COX1, COX2, COX3, CYTB, E7EYF3, E7F4T8, E7F715, E7F7Y4, E7F921, E7F9B8, E7FBX1, E7FE07, E7FE54, E7FEU4, E7FEV5, E7FFX0, E7FGN6, F1Q8M7, F1Q9R3, F1QB82, F1QBW3, F1QFV6, F1QKS4, F1QMH7, F1QPS1, F1QQ43, F1QW63, F1QXE3, F1R4V8, F1R8A1, F1RAR4, F1RB57, F6NN34, F8W2D9, F8W5Z7, LOC100001665, LOC101886608, ND1, ND2, ND3, ND4, ND4L, ND5, R4GE15, X1WBL9, X1WBY3, aaas, abca3b, abce1, abraxas2, acad8, acadsb, acat1, ace, ace2, aco2, acot14, acot17, acot18, acot19, acot20, actb1, actb2, actr5, actr8, ada2a, adamts10, adamts13, adamts15a, adamts18, adamts6, adora2aa, adora2b, adrb2a, adrm1, afg3l2, agt, ahsga, alas1, aldh2.1, aldh2.2, alg1, alg12, alg14, alg3, alg5, alg8, amdhd2, amfra, ankrd9, ano8b, apc, aplp2, apoa1a, apoa4b.1, apoeb, apol, apold1a, apold1b, appa, ar, arcn1a, arf1, arf3b, arf4a, arf4b, arf5, arfgap1, arfgap3, arg2, arrb1, arrb2a, arsg, arsia, arsj, arsk, asb1, asb11, asb12b, asb13b, asb3, asb5b, asb8, asgr1a, asxl2, atp5f1a, atp5f1b, atp5mg, atp5pd, atp5pf, atp5po, atp6ap2, atxn3, atxn7, aurkaip1, b3galnt2, b3glcta, b3gnt2b, b3gnt2l, b3gnt3.2, b3gnt3.3, b3gnt3.4, b3gnt5a, b3gnt7, b4galt1l, b4galt2, b4galt4, b4galt5, b4galt6, b4gat1, babam1, babam2, bap1, bard1, bcl10, bdh1, becn1, bet1, bet1l, bmi1a, bmp15, bmp4, btbd2a, btbd2b, btbd6b, btr04, c1galt1c1, c3a.2, c3a.3, c3a.6, c4, calr, calua, cand1, casp8ap2, cbx2, cbx7a, cbx8a, ccdc22, ccdc59, ccn1, ccna1, ccna2, ccnf, cct2, cct3, cct4, cct5, cct6a, cct7, cdc20, cdc25b, cdc34a, cdc34b, cdh2, cdk1, ces2a, ces3, cetn2, cetn4, cftr, cga, chchd1, chm, chst10, cishb, ckap4, clpp, clpxb, cmasa, cnih1, cnih2, cog2, cog4, cog5, cog6, cog7, cog8, commd1, commd2, commd3, commd4, commd5, commd6, commd7, commd8, commd9, cop1, copa, copb1, copb2, cope, copg2, cops2, cops3, cops4, cops5, cops7a, cops8, copz1, copz2, cox5aa, cox5ba, cp, cpb1, cpb2, cracr2ab, crppa, cs, csf1b, csnk2a2b, csnk2b, cst3, ctbp1, ctsd, ctsh, ctsz, cul1a, cul2, cul3b, cul4a, cul4b, cul5a, dap3, dbt, dcaf10, dcaf11, dcaf13, dcaf17, dcaf5, dcaf8, dcun1d1, dcun1d2a, dcun1d3, dcun1d4, dcun1d5, dda1, ddb1, ddb2, ddx17, ddx5, derl1, dhdds, dhps, dhrsx, dlat, dldh, dlst, dnajc3a, dnmt3bb.1, dohh, dolk, dolpp1, dpagt1, dph1, dph2, dph3, dph5, dpm1, dpm2, dpm3, drg1, drg2, dtl, e4f1, ech1, eef1a1a, eef1akmt1, eef1akmt2, eef2a.1, eef2a.2, eef2b, eef2kmt, eef2l2, eif1axb, eif2b1, eif2b2, eif2b3, eif2b5, eif2s1b, eif2s2, eif2s3, eif3a, eif3ba, eif3c, eif3d, eif3ea, eif3g, eif3hb, eif3i, eif3ja, eif3k, eif3l, eif3m, eif4a1b, eif4a2, eif4ba, eif4ea, eif4ebp1, eif4h, eif5, eif5a, eif5a2, eloca, emilin1a, engase, enpep, epas1b, eral1, ercc8, esr1, etf1b, etfb, etfbkmt, f10, f2, f5, f7, f9b, fam20a, fam20cb, fbxl14b, fbxl15, fbxl16, fbxl19, fbxl20, fbxl3a, fbxl3l, fbxl4, fbxl5, fbxl7, fbxl8, fbxo10, fbxo11a, fbxo2, fbxo22, fbxo30a, fbxo32, fbxo40.1, fbxo40.2, fbxo41, fbxo44.1, fbxo44.3, fbxo44.7, fbxo6.3, fbxo7, fbxo9, fbxw2, fbxw4, fbxw5, fdx1, fech, fem1a, fem1c, fga, fgf23, fgg, fh, fkbp8, fkrp, fktn, fn1a, fn3krp, foxk1, foxk2b, foxl2a, fpgt, fshb, fstl1b, fstl3, fuca1.2, fuca2, fuom, galnt1, galnt11, galnt16, galnt17, galnt18b, galnt4, galnt6, galnt7, galnt9, galntl6, gas6, gata6, gcgb, gcnt3, gcnt4a, gcnt7, gcsha, gfm1, gfm2, gfpt1, gfpt2, gfus.1, gh1, ghrl, gip, glud1b, gmds, gmppaa, gmppb, gnat1, gnb1a, gnb1b, gnb3a, gnb4b, gnb5a, gne, gng13b, gnpnat1, golga2, golm1, gosr1, gosr2, gpc3, gria1a, grp, gspt1, gspt1l, gzm3, gzm3.3, gzm3.4, h2af1al, h2ax, h2ax1, hadh, hbegfa, hbl2, hbl4, hbs1l, hcfc1b, hdac1, hdac4, hemk2, hic1, hif1aa, hif1ab, hif1al2, hipk2, hist1h2a10, hist1h2a3, hist1h2a4, hist1h2a6, hist2h2l, hk1, hltf, hnrpkl, hsd17b10, hsp90b1, hspa8, hspa9, hspd1, icmt, ide, idh2, idh3a, ifih1, igf1, igf2b, igfals, igfbp1a, igfbp2a, igfbp3, igfbp5b, igfbp6a, igfbp6b, igfbp7, ikbkg, il6, ing2, inha, inhbaa, inhbb, ino80b, ino80c, ino80da, ins, itih2, jmjd4, jmjd6, jmjd7, josd1, josd2, kat2a, kat2b, kbtbd13b, kbtbd8, kctd6b, kctd7, kdelr2a, kdelr2b, kdelr3, kdm8, keap1b, kgd4, kin, klhl11, klhl13, klhl2, klhl20, klhl21, klhl3, klhl41b, klhl5, ktn1, large1, large2, ldhd, lepb, lgals2b, lhb, lias, lipt1, lipt2, lmcd1, lmo7b, lonp1, lrrc41, ltn1, malsu1, man1a1, man1a2, man2a1, manea, mat2b, matn3b, mbd1b, mbd6, mbl2, mboat4, mbtps1, mcrs1, mdh2, mdm2, me2, megf11, men1, mettl21a, mettl22, mfge8a, mgat1b, mgat2, mgat4b, mgat5, mia3, mief1, mitfa, mmp13a.2, mmp2, mpdu1b, mpi, mrpl10, mrpl11, mrpl12, mrpl13, mrpl14, mrpl15, mrpl16, mrpl17, mrpl18, mrpl19, mrpl2, mrpl20, mrpl21, mrpl22, mrpl23, mrpl24, mrpl27, mrpl28, mrpl3, mrpl30, mrpl32, mrpl33, mrpl34, mrpl35, mrpl36, mrpl37, mrpl39, mrpl4, mrpl40, mrpl41, mrpl42, mrpl43, mrpl44, mrpl45, mrpl46, mrpl47, mrpl48, mrpl49, mrpl51, mrpl52, mrpl53, mrpl54, mrpl55, mrpl57, mrpl58, mrpl9, mrps10, mrps11, mrps12, mrps14, mrps15, mrps16, mrps17, mrps18a, mrps18b, mrps18c, mrps2, mrps21, mrps22, mrps23, mrps24, mrps25, mrps26, mrps27, mrps28, mrps30, mrps31, mrps33, mrps34, mrps35, mrps5, mrps6, mrps7, mrps9, mrrf, mrtfab, msraa, msrb1a, msrb2, msrb3, mta1, mtrf1l, muc13b, mul1, mvda, mxra8b, mysm1, nagk, nanp, nansa, napab, napbb, napgb, napsa, ncoa1, ndc1, ndnl2, ndufa2, ndufab1a, ndufs3, ndufv1, nedd8, nedd8l, neu3.1, neu4, neurl2, nfe2l2a, nfkb2, nfkbiab, nfrkb, nfu1, ngly1, nop58, notum1a, npl, nploc4, npm1a, nr1h3, nr1h4, nr1i2, nr3c1, nr3c2, nr5a1a, nr5a1b, nr5a2, nr5a5, nrip1a, nsfb, nsmce1, nsmce2, nsmce4a, nudt14, nup107, nup133, nup153, nup155, nup160, nup188, nup210, nup35, nup37, nup42, nup43, nup50, nup62l, nup85, nup88, nup93, nup98, nus1, ogdhb, ogfod1, otomp, otub1a, otub1b, otud3, otud7a, oxa1l, oxct1a, oxsm, p4hb, pabpc1a, pafah1b1a, pappa2, pappaa, parp1, pccb, pcmt1, pcna, pcsk1, pcsk9, pdcl, pdha1a, pdhb, pdia6, pdia7, pdia8, pdk1, pear1, pelo, penka, pgr, phc2a, phc2b, pias4a, pigb, pigf, pigm, pign, pigv, pigw, pigx, pla2g7, plg, pmm2, pmpca, pofut2, pofut3, pofut4, polb, pomca, pomgnt1, pomgnt2, pomk, pomp, pomt1, pomt2, ppa1a, ppa1b, ppa2, pparab, preb, prkacab, prkdc, prkn, prmt3, proca, pros1, proza, prozb, psap, psma1, psma2a, psma2b, psma3, psma4, psma5, psma6a, psmb1, psmb10, psmb11b, psmb13a, psmb2, psmb3, psmb5, psmb6, psmb8a, psmb9a, psmc1a, psmc2, psmc3, psmc4, psmc5, psmc6, psmd1, psmd10, psmd11b, psmd12, psmd13, psmd14, psmd3, psmd4a, psmd5, psmd6, psmd7, psmd8, psmd9, psme1, psme2, psme3, psmg1, psmg2, psmg3, psmg4, ptcd3, ptenb, ptp4a2a, ptrh2, qsox1, qtgal, rab10, rab11a, rab11bb, rab12, rab13, rab14, rab15, rab18b, rab1ba, rab20, rab21, rab22a, rab23, rab24, rab25b, rab27a, rab2a, rab30, rab32a, rab33a, rab33ba, rab34a, rab35b, rab36, rab39ba, rab3ab, rab3b, rab3c, rab3da, rab40c, rab41, rab43, rab4a, rab4b, rab5aa, rab5b, rab5c, rab6bb, rab7a, rab8a, rab8b, rab9a, rab9b, rabggta, rabggtb, rad18, rad21b, rad23aa, rad23b, rae1, rangap1a, raraa, rbbp7, rbx1, rce1a, rchy1, rcn1, ren, renbp, rgs11, rgs6, rgs9b, rhoac, rhot1a, riox1, ripk1l, rnf128a, rnf144aa, rnf152, rnf168, rnf181, rnf2, rnf7, roraa, rpa1, rpl10, rpl10a, rpl11, rpl12, rpl13, rpl13a, rpl14, rpl15, rpl17, rpl18, rpl18a, rpl19, rpl21, rpl22, rpl22l1, rpl23, rpl23a, rpl24, rpl26, rpl27, rpl29, rpl3, rpl30, rpl31, rpl32, rpl34, rpl35, rpl35a, rpl36, rpl36a, rpl38, rpl39, rpl4, rpl5b, rpl6, rpl7, rpl7a, rpl8, rplp0, rplp1, rplp2b, rps10, rps11, rps12, rps13, rps14, rps15, rps15a, rps16, rps18, rps19, rps2, rps20, rps21, rps23, rps25, rps26, rps26l, rps27.2, rps27a, rps27l, rps28, rps29, rps3, rps3a, rps4x, rps5, rps6, rps7, rps8b, rps9, rpsa, rraga, ruvbl1, rwdd1, rwdd2b, rxraa, rxylt1, sae1, safb, sar1b, satb1a, sbspon, scfd1, scg2b, scg3, sdc2, sec11a, sec13, sec22c, sec23a, sec23ip, sec24d, sec31a, seh1l, sema5a, sema5ba, senp2, senp5, senp8, serpina10a, serpinc1, sftpbb, shisa10.1, shmt2, shprh, si:ch1073-153i20.5, si:ch1073-159d7.11, si:ch1073-159d7.2, si:ch211-113a14.25, si:ch211-155e24.3, si:ch211-186e20.7, si:ch211-212d10.1, si:ch73-237c6.1, si:ch73-299h12.6, si:dkey-119f1.1, si:dkey-160o24.3, si:dkey-182i3.10, si:dkey-23a13.22, si:dkey-251i10.1, si:dkey-261m9.19, si:dkey-261m9.6, si:dkeyp-2e4.2, si:rp71-68n21.9, siah2l, skp1, slc17a5, slc25a5, slc30a5, slc34a1a, slc34a2b, slc35a1, slc35a4, smad1, smad2, smad3a, smad7, smc1a, smc3, smdt1b, smurf2, snx3, socs3b, socs5a, socs6a, sp100.1, sp100.3, sp3a, sparc, sparcl1, spcs1, spcs2, spcs3, spg7, spon1a, spon2b, spp1, spsb1, spsb3a, spsb4a, spsb4b, sptan1, sptbn2, srd5a3, srp14, srp19, srp54, srp68, srp9, ssbp1, st3gal1l3, st3gal4, st3gal5, st6gal1, st6gal2a, st6galnac1.1, st6galnac3, st6galnac4, st6galnac5a, st8sia1, st8sia2, st8sia3, st8sia4, st8sia7.1, stag1a, stag2b, stambpb, star, stc2a, stx17, stx5a, suds3, sumf1, sumf2, sumo1, sumo2b, tada2b, tada3l, taf10, taf9, tbc1d20, tcf25, tcp1, tfa, tfam, tfap2c, tfpt, tgfbr1b, thbs1b, thrb, thsd7aa, timp2a, timp2b, tmed10, tmed3, tmed7, tmed9, tmem115, tmem132e, tncb, tomm20b, tomm70, top1a, top2a, top2b, tp53, tprb, traf2b, traf3, traf6, trappc2, trappc2l, trappc3, trappc4, trappc5, trappc6b, trim108, trim109, trim13, trim47, trmt112, trrap, ttf1.6, tulp4a, twnk, txna, u2af2b, uap1, uba1, uba2, uba52, uba6, ubc, ube2a, ube2b, ube2d1b, ube2d2, ube2e2, ube2e3, ube2f, ube2g1a, ube2g2, ube2h, ube2ib, ube2ka, ube2l3b, ube2m, ube2na, ube2nb, ube2q2, ube2r2, ube2s, ube2t, ube2v2, ube2wb, ube2z, ubxn1, ubxn7, uchl1, uchl3, uchl5, ufd1l, uqcrc2b, uqcrq, uso1, usp10, usp11, usp12a, usp13, usp14, usp16, usp20, usp22, usp24, usp3, usp30, usp33, usp37, usp4, usp42, usp44, usp48, usp49, usp5, vcanb, vcp, vcpip1, vcpkmt, vdac1, vdac2, vdra, vhl, vwa1, wdr20a, wdr21, wdr48b, wdr5, wdtc1, wsb1, wsb2, xpc, xrcc4, ykt6, yod1, yy1a, zbtb16b, zc3h15, zdhhc2, zgc:101562, zgc:114188, zgc:161973, zgc:162608, zgc:171927, zgc:173585, zgc:173587, zgc:194989, zgc:56235, zgc:77650, zgc:92907, znf598, znf692, znfl2a, zranb1b